# RNA processing > RNA surveillance > mRNA deadenylation-dependent decay > mRNA deadenylation

Organism: Magnolia biondii
Source: MapMan bin assignment (PLAZA 5.0)

RNA processing > RNA surveillance > mRNA deadenylation-dependent decay > mRNA deadenylation > CCR4-NOT complex (9):
- MBI17_g46078_MAGBIO
- MBI10_g30423_MAGBIO
- MBI02_g25457_MAGBIO
- MBI01_g44284_MAGBIO
- MBI04_g09509_MAGBIO
- MBI10_g36212_MAGBIO
- MBI01_g41005_MAGBIO
- MBI11_g10542_MAGBIO
- MBI04_g09738_MAGBIO

Identifier: 16.4.2.1
Parent bin: RNA processing > RNA surveillance > mRNA deadenylation-dependent decay
Child terms with annotated genes: RNA processing > RNA surveillance > mRNA deadenylation-dependent decay > mRNA deadenylation > CCR4-NOT complex (9)
